Organism: Methanonatronarchaeum sp. AMET-Sl, genome GCF_029854155.1 (Euryarchaeota); 10 of 12 orthologous groups of one pathway present.

- ModC, ABC-type molybdate transport system, ATPase component (COG4148): QEN48_RS02990 (WP_280108923.1, 235 aa)
- MoaA, GTP 3',8-cyclase MoaA (COG2896; EC 4.1.99.22): QEN48_RS03250 (WP_280108971.1, 296 aa)
- MoaC, Molybdenum cofactor biosynthesis enzyme MoaC (COG0315; EC 4.6.1.17): QEN48_RS06785 (WP_280108145.1, 158 aa)
- MoaE, Molybdopterin synthase catalytic subunit MoaE (COG0314; EC 2.8.1.12): QEN48_RS03395 (WP_280108996.1, 275 aa)
- MoaD, Molybdopterin synthase sulfur carrier subunit MoaD (COG1977; EC 2.8.1.12): QEN48_RS04700 (WP_280107745.1, 91 aa), QEN48_RS06800 (WP_280108148.1, 90 aa)
- MobA, Molybdopterin-guanine dinucleotide biosynthesis protein A (COG0746; EC 2.7.7.77): QEN48_RS06240 (WP_280108041.1, 198 aa)
- MobB, Molybdopterin-guanine dinucleotide biosynthesis adapter protein (COG1763): QEN48_RS03395 (WP_280108996.1, 275 aa)
- ThiF, Molybdopterin biosynthesis adenylyltransferase (COG0476; EC 2.7.7.80): QEN48_RS03430 (WP_280109003.1, 243 aa)
- MoeA, Molybdopterin Mo-transferase (COG0303; EC 2.10.1.1): QEN48_RS02975 (WP_280108920.1, 645 aa), QEN48_RS02980 (WP_280108921.1, 397 aa)
- MoaB, Molybdopterin adenylyltransferase MoaB/MogA (COG0521; EC 2.7.7.75): QEN48_RS06790 (WP_280108146.1, 162 aa)
Not found in this genome: ModA (COG0725), ModB (COG4149)

Pathway or system: Molybdopterin biosynthesis.
